Organism: Petunia axillaris
Source: MapMan bin assignment (PLAZA 5.0)

TKL kinase superfamily (530):
Peaxi162Scf00445g00512, Peaxi162Scf01055g00117, Peaxi162Scf00263g00614, Peaxi162Scf00194g00933, Peaxi162Scf00378g00118, Peaxi162Scf00076g00923, Peaxi162Scf01144g00010, Peaxi162Scf00442g00314, Peaxi162Scf00008g03714, Peaxi162Scf00732g00138, Peaxi162Scf00112g01913, Peaxi162Scf01058g00159, Peaxi162Scf01186g00003, Peaxi162Scf00020g01924, Peaxi162Scf00038g01033, Peaxi162Scf00123g00129, Peaxi162Scf00019g00153, Peaxi162Scf00188g00430, Peaxi162Scf00029g00171, Peaxi162Scf00196g00318, Peaxi162Scf00160g01764, Peaxi162Scf00209g00325, Peaxi162Scf00418g00037, Peaxi162Scf00768g00114, Peaxi162Scf00420g00445,
Peaxi162Scf01012g00021, Peaxi162Scf00689g00323, Peaxi162Scf00166g00649, Peaxi162Scf00078g01414, Peaxi162Scf00981g00018, Peaxi162Scf00715g00119, Peaxi162Scf00213g00946, Peaxi162Scf00129g00610, Peaxi162Scf00126g00012, Peaxi162Scf00126g01128, Peaxi162Scf00045g00159, Peaxi162Scf00429g00012, Peaxi162Scf00452g00335, Peaxi162Scf01343g00148, Peaxi162Scf00474g00312, Peaxi162Scf00228g00028, Peaxi162Scf01086g00023, Peaxi162Scf00650g00003, Peaxi162Scf00683g00037, Peaxi162Scf00271g00723, Peaxi162Scf00016g00734, Peaxi162Scf00348g00017, Peaxi162Scf00179g00012, Peaxi162Scf01097g00213, Peaxi162Scf00064g00436,
Peaxi162Scf01216g00071, Peaxi162Scf00207g01354, Peaxi162Scf00057g02121, Peaxi162Scf00304g00717, Peaxi162Scf00684g00323, Peaxi162Scf00480g00023, Peaxi162Scf00183g00919, Peaxi162Scf00011g01324, Peaxi162Scf00711g00214, Peaxi162Scf00320g00619, Peaxi162Scf00112g01720, Peaxi162Scf00077g00077, Peaxi162Scf00477g00215, Peaxi162Scf00647g00318, Peaxi162Scf00026g02312, Peaxi162Scf00167g00725, Peaxi162Scf00089g00111, Peaxi162Scf00360g00813, Peaxi162Scf00387g00312, Peaxi162Scf01003g00017, Peaxi162Scf00549g00049, Peaxi162Scf00890g00022, Peaxi162Scf00006g00333, Peaxi162Scf00128g01137, Peaxi162Scf00332g00328,
Peaxi162Scf01242g00028, Peaxi162Scf00383g00311, Peaxi162Scf00314g00426, Peaxi162Scf00286g01035, Peaxi162Scf00228g00321, Peaxi162Scf00736g00045, Peaxi162Scf00129g01648, Peaxi162Scf01876g00003, Peaxi162Scf00357g00211, Peaxi162Scf00192g00617, Peaxi162Scf00586g00037, Peaxi162Scf00118g00063, Peaxi162Scf00427g00511, Peaxi162Scf00474g00523, Peaxi162Scf00347g00318, Peaxi162Scf01160g00022, Peaxi162Scf00036g01015, Peaxi162Scf00064g00036, Peaxi162Scf00318g00322, Peaxi162Scf00517g00512, Peaxi162Scf00121g02015, Peaxi162Scf00198g00089, Peaxi162Scf00558g00116, Peaxi162Scf00215g00313, Peaxi162Scf00096g01311,
Peaxi162Scf00737g00412, Peaxi162Scf00271g00022, Peaxi162Scf00149g00117, Peaxi162Scf00332g00617, Peaxi162Scf00469g00321, Peaxi162Scf00079g02331, Peaxi162Scf00179g00221, Peaxi162Scf00203g01425, Peaxi162Scf00192g00719, Peaxi162Scf00988g00033, Peaxi162Scf00365g00066, Peaxi162Scf00845g00014, Peaxi162Scf01039g00236, Peaxi162Scf02097g00021, Peaxi162Scf00286g00028, Peaxi162Scf00209g00220, Peaxi162Scf00154g00930, Peaxi162Scf00553g00620, Peaxi162Scf01160g00146, Peaxi162Scf01073g00116, Peaxi162Scf00232g00023, Peaxi162Scf00918g00415, Peaxi162Scf00928g00233, Peaxi162Scf00284g00061, Peaxi162Scf00111g01224,
Peaxi162Scf00003g00461, Peaxi162Scf00052g01012, Peaxi162Scf00073g01325, Peaxi162Scf00003g00301, Peaxi162Scf00263g01424, Peaxi162Scf00182g00101, Peaxi162Scf00038g01945, Peaxi162Scf00047g01530, Peaxi162Scf00732g00327, Peaxi162Scf00047g02443, Peaxi162Scf00791g00011, Peaxi162Scf00515g00132, Peaxi162Scf00092g00020, Peaxi162Scf00549g00220, Peaxi162Scf00681g00023, Peaxi162Scf00009g03018, Peaxi162Scf01313g00234, Peaxi162Scf00537g00516, Peaxi162Scf00667g00064, Peaxi162Scf00763g00048, Peaxi162Scf01517g00132, Peaxi162Scf00089g01625, Peaxi162Scf00463g00054, Peaxi162Scf00020g00421, Peaxi162Scf00915g00011,
Peaxi162Scf00258g00918, Peaxi162Scf00228g00036, Peaxi162Scf00771g00032, Peaxi162Scf00374g00213, Peaxi162Scf00353g00616, Peaxi162Scf00057g00214, Peaxi162Scf00322g01116, Peaxi162Scf00535g00125, Peaxi162Scf00683g00162, Peaxi162Scf00001g00241, Peaxi162Scf00112g01910, Peaxi162Scf00390g00217, Peaxi162Scf00329g00716, Peaxi162Scf00169g00066, Peaxi162Scf00274g00033, Peaxi162Scf00739g00431, Peaxi162Scf00111g00137, Peaxi162Scf00349g00002, Peaxi162Scf00245g01012, Peaxi162Scf00207g00145, Peaxi162Scf00200g00064, Peaxi162Scf00146g01127, Peaxi162Scf00699g00413, Peaxi162Scf00683g00460, Peaxi162Scf00170g00412,
Peaxi162Scf00668g00445, Peaxi162Scf01372g00033, Peaxi162Scf00016g02244, Peaxi162Scf00540g00520, Peaxi162Scf00016g00831, Peaxi162Scf00004g04414, Peaxi162Scf00211g00079, Peaxi162Scf00003g00134, Peaxi162Scf00158g00115, Peaxi162Scf00485g00210, Peaxi162Scf00472g00210, Peaxi162Scf00466g00045, Peaxi162Scf01111g00007, Peaxi162Scf00263g00918, Peaxi162Scf00280g00051, Peaxi162Scf00013g00047, Peaxi162Scf00732g00240, Peaxi162Scf00205g00817, Peaxi162Scf00883g00812, Peaxi162Scf00616g00417, Peaxi162Scf00022g00612, Peaxi162Scf01294g00007, Peaxi162Scf00858g00023, Peaxi162Scf00993g00008, Peaxi162Scf00928g00133,
Peaxi162Scf00310g00823, Peaxi162Scf00192g00923, Peaxi162Scf00537g00517, Peaxi162Scf00469g00525, Peaxi162Scf00089g00142, Peaxi162Scf00045g01239, Peaxi162Scf00025g00006, Peaxi162Scf00523g00062, Peaxi162Scf00154g00092, Peaxi162Scf00045g00143, Peaxi162Scf00374g00321, Peaxi162Scf00954g00116, Peaxi162Scf01132g00039, Peaxi162Scf00444g00436, Peaxi162Scf00082g01315, Peaxi162Scf00466g00002, Peaxi162Scf01132g00013, Peaxi162Scf00016g00825, Peaxi162Scf00017g02836, Peaxi162Scf00064g00825, Peaxi162Scf00302g00048, Peaxi162Scf00527g00073, Peaxi162Scf00818g00126, Peaxi162Scf00179g00222, Peaxi162Scf00268g00911,
Peaxi162Scf00362g00134, Peaxi162Scf01238g00222, Peaxi162Scf01026g00023, Peaxi162Scf00415g00519, Peaxi162Scf00795g00310, Peaxi162Scf00098g00012, Peaxi162Scf00179g00219, Peaxi162Scf00254g00018, Peaxi162Scf00859g00112, Peaxi162Scf01482g00010, Peaxi162Scf00080g00811, Peaxi162Scf00094g01314, Peaxi162Scf00146g01319, Peaxi162Scf01416g00014, Peaxi162Scf00207g01412, Peaxi162Scf00732g10028, Peaxi162Scf00015g00261, Peaxi162Scf00760g00318, Peaxi162Scf00381g00221, Peaxi162Scf00486g00026, Peaxi162Scf01481g00034, Peaxi162Scf00006g03910, Peaxi162Scf00202g00111, Peaxi162Scf00700g00626, Peaxi162Scf00785g00015,
Peaxi162Scf00231g00029, Peaxi162Scf00165g01014, Peaxi162Scf00016g00045, Peaxi162Scf00154g00618, Peaxi162Scf01174g00118, Peaxi162Scf00515g00420, Peaxi162Scf00087g00221, Peaxi162Scf00348g00108, Peaxi162Scf00673g00001, Peaxi162Scf00079g02430, Peaxi162Scf00007g00164, Peaxi162Scf00017g02019, Peaxi162Scf00043g00189, Peaxi162Scf00732g00340, Peaxi162Scf00112g02222, Peaxi162Scf00111g00123, Peaxi162Scf01160g00140, Peaxi162Scf00304g00616, Peaxi162Scf00007g01729, Peaxi162Scf00391g00319, Peaxi162Scf00198g00217, Peaxi162Scf00007g00185, Peaxi162Scf00394g00915, Peaxi162Scf00232g00083, Peaxi162Scf00183g00925,
Peaxi162Scf00003g00079, Peaxi162Scf00082g00151, Peaxi162Scf00072g00074, Peaxi162Scf00111g00065, Peaxi162Scf00540g00523, Peaxi162Scf00038g02653, Peaxi162Scf00904g00413, Peaxi162Scf00073g02120, Peaxi162Scf00042g01210, Peaxi162Scf00011g00511, Peaxi162Scf00575g00047, Peaxi162Scf00271g00733, Peaxi162Scf00321g00513, Peaxi162Scf00064g01213, Peaxi162Scf00083g00094, Peaxi162Scf00008g02131, Peaxi162Scf00395g00317, Peaxi162Scf00069g00163, Peaxi162Scf00654g00310, Peaxi162Scf00036g00320, Peaxi162Scf00094g00094, Peaxi162Scf00097g00152, Peaxi162Scf00033g00218, Peaxi162Scf00088g01117, Peaxi162Scf00092g01518,
Peaxi162Scf00157g01411, Peaxi162Scf00000g00708, Peaxi162Scf00374g00621, Peaxi162Scf00454g00111, Peaxi162Scf00167g00611, Peaxi162Scf00164g00125, Peaxi162Scf00411g00081, Peaxi162Scf00354g00314, Peaxi162Scf00203g00119, Peaxi162Scf00078g01227, Peaxi162Scf00981g00110, Peaxi162Scf01030g00012, Peaxi162Scf00978g00425, Peaxi162Scf00089g01743, Peaxi162Scf00257g01624, Peaxi162Scf00487g00218, Peaxi162Scf00079g02413, Peaxi162Scf00169g00710, Peaxi162Scf00101g00138, Peaxi162Scf00088g01622, Peaxi162Scf00222g00246, Peaxi162Scf00023g00723, Peaxi162Scf00074g01220, Peaxi162Scf00433g00412, Peaxi162Scf01131g00116,
Peaxi162Scf01160g00021, Peaxi162Scf00274g00037, Peaxi162Scf00420g00725, Peaxi162Scf00266g00097, Peaxi162Scf00020g01119, Peaxi162Scf00009g00433, Peaxi162Scf00007g01624, Peaxi162Scf00013g00053, Peaxi162Scf00079g02330, Peaxi162Scf00128g00739, Peaxi162Scf00267g01219, Peaxi162Scf00537g00313, Peaxi162Scf00017g02912, Peaxi162Scf00164g00412, Peaxi162Scf00016g01945, Peaxi162Scf00668g00443, Peaxi162Scf00047g01235, Peaxi162Scf01574g00018, Peaxi162Scf00036g00915, Peaxi162Scf00110g02024, Peaxi162Scf00003g00403, Peaxi162Scf00574g00011, Peaxi162Scf00209g00086, Peaxi162Scf00734g00066, Peaxi162Scf00066g00314,
Peaxi162Scf00166g00341, Peaxi162Scf00490g00023, Peaxi162Scf00014g00025, Peaxi162Scf00000g00791, Peaxi162Scf00075g01239, Peaxi162Scf00326g00711, Peaxi162Scf00498g00431, Peaxi162Scf00771g00033, Peaxi162Scf00010g00022, Peaxi162Scf00323g00815, Peaxi162Scf00305g00005, Peaxi162Scf00503g00220, Peaxi162Scf00374g00031, Peaxi162Scf00825g00231, Peaxi162Scf00285g00310, Peaxi162Scf00118g00031, Peaxi162Scf00619g00113, Peaxi162Scf00280g00613, Peaxi162Scf00050g00513, Peaxi162Scf00661g00004, Peaxi162Scf00038g00329, Peaxi162Scf00154g01023, Peaxi162Scf00102g01433, Peaxi162Scf00391g00529, Peaxi162Scf00527g00075,
Peaxi162Scf00391g00008, Peaxi162Scf00386g00811, Peaxi162Scf00182g00102, Peaxi162Scf00828g00032, Peaxi162Scf00320g00120, Peaxi162Scf00420g00447, Peaxi162Scf00013g03331, Peaxi162Scf00057g02124, Peaxi162Scf00921g00021, Peaxi162Scf00400g00039, Peaxi162Scf00461g00610, Peaxi162Scf00255g00124, Peaxi162Scf01302g00038, Peaxi162Scf00207g00021, Peaxi162Scf00920g00026, Peaxi162Scf00620g00014, Peaxi162Scf00059g00012, Peaxi162Scf00832g00022, Peaxi162Scf00179g00316, Peaxi162Scf00584g00022, Peaxi162Scf00386g00532, Peaxi162Scf00199g00027, Peaxi162Scf00043g02712, Peaxi162Scf00031g02716, Peaxi162Scf00474g00727,
Peaxi162Scf00079g00194, Peaxi162Scf00391g00322, Peaxi162Scf00207g01558, Peaxi162Scf00611g00018, Peaxi162Scf00744g00338, Peaxi162Scf01002g00117, Peaxi162Scf00099g00061, Peaxi162Scf00003g03639, Peaxi162Scf00001g00322, Peaxi162Scf01132g00135, Peaxi162Scf00535g00734, Peaxi162Scf00039g00199, Peaxi162Scf00957g00331, Peaxi162Scf00455g00112, Peaxi162Scf00231g00813, Peaxi162Scf00052g00820, Peaxi162Scf00128g01633, Peaxi162Scf00008g02716, Peaxi162Scf00580g00036, Peaxi162Scf00052g00121, Peaxi162Scf00045g01531, Peaxi162Scf00005g00322, Peaxi162Scf00879g00218, Peaxi162Scf00564g00519, Peaxi162Scf00546g00021,
Peaxi162Scf00074g01321, Peaxi162Scf00026g00275, Peaxi162Scf00182g01127, Peaxi162Scf00486g00075, Peaxi162Scf00037g00018, Peaxi162Scf00714g00427, Peaxi162Scf00338g00013, Peaxi162Scf00189g00610, Peaxi162Scf00003g00313, Peaxi162Scf00085g02210, Peaxi162Scf00005g04914, Peaxi162Scf00221g01118, Peaxi162Scf00120g00018, Peaxi162Scf00017g02017, Peaxi162Scf00225g00128, Peaxi162Scf00179g00529, Peaxi162Scf00302g00910, Peaxi162Scf00451g00722, Peaxi162Scf00119g00412, Peaxi162Scf00009g00632, Peaxi162Scf00213g00940, Peaxi162Scf00401g00810, Peaxi162Scf02097g00017, Peaxi162Scf00413g00316, Peaxi162Scf01400g00002,
Peaxi162Scf01149g00119, Peaxi162Scf00119g00311, Peaxi162Scf00434g00734, Peaxi162Scf00854g00049, Peaxi162Scf00391g00528, Peaxi162Scf00038g01441, Peaxi162Scf00128g00316, Peaxi162Scf00362g00431, Peaxi162Scf00703g00117, Peaxi162Scf00658g00425, Peaxi162Scf00129g00423, Peaxi162Scf00145g00915, Peaxi162Scf00015g01914, Peaxi162Scf00017g02018, Peaxi162Scf00951g00336, Peaxi162Scf00107g02028, Peaxi162Scf00793g00342, Peaxi162Scf00330g01110, Peaxi162Scf00287g00133, Peaxi162Scf00003g00315, Peaxi162Scf00751g00321, Peaxi162Scf02113g00020, Peaxi162Scf00952g00008, Peaxi162Scf00121g01710, Peaxi162Scf00560g00740,
Peaxi162Scf00942g00131, Peaxi162Scf00284g00224, Peaxi162Scf00516g00424, Peaxi162Scf00249g00123, Peaxi162Scf00948g00026, Peaxi162Scf00194g00091, Peaxi162Scf00208g00185, Peaxi162Scf00553g00521, Peaxi162Scf00064g01822, Peaxi162Scf00194g00931, Peaxi162Scf00121g00315, Peaxi162Scf00258g00013, Peaxi162Scf00116g00311, Peaxi162Scf01574g00019, Peaxi162Scf00156g00062, Peaxi162Scf00881g00225, Peaxi162Scf00126g01130, Peaxi162Scf00183g00092, Peaxi162Scf00178g00310, Peaxi162Scf00115g00111, Peaxi162Scf00058g02613, Peaxi162Scf00493g00114, Peaxi162Scf00376g00329, Peaxi162Scf00107g00162, Peaxi162Scf00777g00110,
Peaxi162Scf00154g01144, Peaxi162Scf00217g00712, Peaxi162Scf00415g00077, Peaxi162Scf01426g00013, Peaxi162Scf00451g00014, Peaxi162Scf00450g00841, Peaxi162Scf01056g00210, Peaxi162Scf00006g00402, Peaxi162Scf00025g00342, Peaxi162Scf00102g01734, Peaxi162Scf00000g00741, Peaxi162Scf00038g02335, Peaxi162Scf00538g00033, Peaxi162Scf01132g00017, Peaxi162Scf00257g00139, Peaxi162Scf00452g00624, Peaxi162Scf00470g00048, Peaxi162Scf00634g00518, Peaxi162Scf00732g00144, Peaxi162Scf00047g01323, Peaxi162Scf00658g00729, Peaxi162Scf00016g03312, Peaxi162Scf00537g00419, Peaxi162Scf00442g00525, Peaxi162Scf00691g00424,
Peaxi162Scf00178g00216, Peaxi162Scf00177g00414, Peaxi162Scf00954g00224, Peaxi162Scf00711g00210, Peaxi162Scf01132g00020

Kinase (1):
Peaxi162Scf00446g00213

Kinase (1):
Peaxi162Scf00357g00116

Bifunctional kinase and mRNA endoribonuclease (3):
Peaxi162Scf00680g00118, Peaxi162Scf00040g03134, Peaxi162Scf00753g00327

Kinase (4):
Peaxi162Scf00017g03130, Peaxi162Scf00058g00820, Peaxi162Scf00081g00024, Peaxi162Scf00119g00016

Kinase (7):
Peaxi162Scf00029g03217 Peaxi162Scf00189g00525 Peaxi162Scf00230g00717 Peaxi162Scf00345g00816 Peaxi162Scf00406g00614 Peaxi162Scf00429g00625 Peaxi162Scf01150g00021

Kinase (1):
Peaxi162Scf00078g00824

Kinase (1):
Peaxi162Scf00339g00047

Kinase (6):
Peaxi162Scf00075g01553, Peaxi162Scf00094g00112, Peaxi162Scf00896g00114, Peaxi162Scf00058g01114, Peaxi162Scf00318g00323, Peaxi162Scf00745g00859

Kinase (1):
Peaxi162Scf01157g00011

Kinase (1):
Peaxi162Scf00067g00235

STE kinase superfamily (49):
Peaxi162Scf00003g10416, Peaxi162Scf00007g00033, Peaxi162Scf00007g00429, Peaxi162Scf00007g01727, Peaxi162Scf00011g00159, Peaxi162Scf00015g00944, Peaxi162Scf00037g00328, Peaxi162Scf00038g00247, Peaxi162Scf00049g00129, Peaxi162Scf00057g00143, Peaxi162Scf00066g01932, Peaxi162Scf00069g01722, Peaxi162Scf00074g00342, Peaxi162Scf00074g00350, Peaxi162Scf00087g00222, Peaxi162Scf00089g01330, Peaxi162Scf00092g01119, Peaxi162Scf00102g01878, Peaxi162Scf00119g01017, Peaxi162Scf00119g01221, Peaxi162Scf00129g01232, Peaxi162Scf00147g00185, Peaxi162Scf00171g00029, Peaxi162Scf00171g00106, Peaxi162Scf00175g00431,
Peaxi162Scf00183g00024, Peaxi162Scf00207g00339, Peaxi162Scf00235g00418, Peaxi162Scf00285g00926, Peaxi162Scf00314g00922, Peaxi162Scf00325g00071, Peaxi162Scf00345g00028, Peaxi162Scf00390g00326, Peaxi162Scf00404g00007, Peaxi162Scf00450g00027, Peaxi162Scf00450g00028, Peaxi162Scf00462g00065, Peaxi162Scf00462g00071, Peaxi162Scf00498g00534, Peaxi162Scf00569g00043, Peaxi162Scf00612g00111, Peaxi162Scf00732g00042, Peaxi162Scf00763g00427, Peaxi162Scf00776g00321, Peaxi162Scf00848g00217, Peaxi162Scf00993g00339, Peaxi162Scf01092g00127, Peaxi162Scf01336g00120, Peaxi162Scf03648g00002

Kinase (1):
Peaxi162Scf01091g00011

Atypical kinase (2):
Peaxi162Scf00119g00520, Peaxi162Scf00586g00512

Atypical kinase (18):
Peaxi162Scf00257g00093, Peaxi162Scf00802g00035, Peaxi162Scf00137g02116, Peaxi162Scf00073g02224, Peaxi162Scf00288g00514, Peaxi162Scf00825g00122, Peaxi162Scf00213g01025, Peaxi162Scf00315g00039, Peaxi162Scf00005g01013, Peaxi162Scf00083g00118, Peaxi162Scf01006g00026, Peaxi162Scf00047g00103, Peaxi162Scf00445g01021, Peaxi162Scf00309g00620, Peaxi162Scf00226g00416, Peaxi162Scf00272g00221, Peaxi162Scf00324g00333, Peaxi162Scf00089g00238

Bifunctional cGMP-dependent kinase and phosphatase (1):
Peaxi162Scf00539g00036

Tyrosine phosphatase (PTP) superfamily (8):
Peaxi162Scf00253g00723, Peaxi162Scf00344g01012, Peaxi162Scf00063g00310, Peaxi162Scf00268g01426, Peaxi162Scf01333g00139, Peaxi162Scf00171g00918, Peaxi162Scf01284g00017, Peaxi162Scf00156g00112

Serine/threonine phosphatase superfamily (130):
Peaxi162Scf00436g00825 Peaxi162Scf00265g00714 Peaxi162Scf00845g00034 Peaxi162Scf00632g00029 Peaxi162Scf00065g00111 Peaxi162Scf00080g01717 Peaxi162Scf00037g01324 Peaxi162Scf00132g00719 Peaxi162Scf00498g00725 Peaxi162Scf00038g01736 Peaxi162Scf00929g00213 Peaxi162Scf00284g00819 Peaxi162Scf00494g00411 Peaxi162Scf00429g00026 Peaxi162Scf00187g00613 Peaxi162Scf00597g00830 Peaxi162Scf00382g00122 Peaxi162Scf00001g00036 Peaxi162Scf00230g00019 Peaxi162Scf00744g00039 Peaxi162Scf00481g00048 Peaxi162Scf00436g00717 Peaxi162Scf00198g00015 Peaxi162Scf00154g00714 Peaxi162Scf00038g02647
Peaxi162Scf00515g00015 Peaxi162Scf00835g00115 Peaxi162Scf00102g00634 Peaxi162Scf00409g00423 Peaxi162Scf00065g01020 Peaxi162Scf00075g02123 Peaxi162Scf00311g01420 Peaxi162Scf00045g02523 Peaxi162Scf00009g01223 Peaxi162Scf00094g00161 Peaxi162Scf00579g00620 Peaxi162Scf01623g00013 Peaxi162Scf00192g00717 Peaxi162Scf00386g00533 Peaxi162Scf00192g00721 Peaxi162Scf00042g02210 Peaxi162Scf00015g02918 Peaxi162Scf00519g00116 Peaxi162Scf00720g00068 Peaxi162Scf00040g03127 Peaxi162Scf00171g00033 Peaxi162Scf00264g00414 Peaxi162Scf00038g01329 Peaxi162Scf00828g00316 Peaxi162Scf00362g00435
Peaxi162Scf00658g00031 Peaxi162Scf00073g00003 Peaxi162Scf00402g00934 Peaxi162Scf00038g02629 Peaxi162Scf00608g00921 Peaxi162Scf00436g00718 Peaxi162Scf00232g01012 Peaxi162Scf00003g03546 Peaxi162Scf00420g00244 Peaxi162Scf00345g00810 Peaxi162Scf00075g00133 Peaxi162Scf00070g00122 Peaxi162Scf00679g00411 Peaxi162Scf00177g00218 Peaxi162Scf00069g01724 Peaxi162Scf00328g00123 Peaxi162Scf00252g01218 Peaxi162Scf00003g02550 Peaxi162Scf00919g00027 Peaxi162Scf00108g00224 Peaxi162Scf00078g00733 Peaxi162Scf00066g00164 Peaxi162Scf00016g02624 Peaxi162Scf00132g00233 Peaxi162Scf00695g00048
Peaxi162Scf00015g00833 Peaxi162Scf00058g02111 Peaxi162Scf00689g00117 Peaxi162Scf00086g00428 Peaxi162Scf00192g00830 Peaxi162Scf00635g00920 Peaxi162Scf00003g04338 Peaxi162Scf00732g00115 Peaxi162Scf00213g00934 Peaxi162Scf01258g00120 Peaxi162Scf00128g00731 Peaxi162Scf01114g00013 Peaxi162Scf00126g00141 Peaxi162Scf00076g00928 Peaxi162Scf00176g01636 Peaxi162Scf00540g00128 Peaxi162Scf00017g00815 Peaxi162Scf00045g01412 Peaxi162Scf00076g00028 Peaxi162Scf00006g03619 Peaxi162Scf00528g00220 Peaxi162Scf00330g00311 Peaxi162Scf00580g00014 Peaxi162Scf00156g01114 Peaxi162Scf00471g00810
Peaxi162Scf00165g01320 Peaxi162Scf00164g00138 Peaxi162Scf00391g00217 Peaxi162Scf00392g00517 Peaxi162Scf00207g01130 Peaxi162Scf00264g00846 Peaxi162Scf00156g00313 Peaxi162Scf00362g00536 Peaxi162Scf00529g00005 Peaxi162Scf00643g00003 Peaxi162Scf00981g00421 Peaxi162Scf00013g00935 Peaxi162Scf00611g00412 Peaxi162Scf00315g00029 Peaxi162Scf00064g01818 Peaxi162Scf00643g00534 Peaxi162Scf00904g00011 Peaxi162Scf00390g00724 Peaxi162Scf00481g00511 Peaxi162Scf00072g01014 Peaxi162Scf00164g00512 Peaxi162Scf00921g00131 Peaxi162Scf00459g00025 Peaxi162Scf00098g00815 Peaxi162Scf01042g00111
Peaxi162Scf00094g01811 Peaxi162Scf00235g00829 Peaxi162Scf00094g00151 Peaxi162Scf00179g00123 Peaxi162Scf00078g01323

Aspartate phosphatase superfamily (20):
Peaxi162Scf00141g00338, Peaxi162Scf00991g00016, Peaxi162Scf00836g00005, Peaxi162Scf00991g00113, Peaxi162Scf00594g00525, Peaxi162Scf00379g00054, Peaxi162Scf00957g00332, Peaxi162Scf00412g00713, Peaxi162Scf00006g04220, Peaxi162Scf00118g02021, Peaxi162Scf00171g01032, Peaxi162Scf00112g00133, Peaxi162Scf00825g00310, Peaxi162Scf00612g00020, Peaxi162Scf00076g00111, Peaxi162Scf00013g00734, Peaxi162Scf00011g00742, Peaxi162Scf00242g00225, Peaxi162Scf00570g00214, Peaxi162Scf00023g00925

Dual-specifity phosphatase families (8):
Peaxi162Scf00047g02033, Peaxi162Scf01087g00001, Peaxi162Scf00196g00087, Peaxi162Scf00921g00259, Peaxi162Scf00314g00535, Peaxi162Scf00128g00446, Peaxi162Scf00076g00319, Peaxi162Scf00015g00219

CMGC kinase superfamily (79):
Peaxi162Scf00793g00362, Peaxi162Scf00699g00210, Peaxi162Scf00801g00048, Peaxi162Scf00146g01123, Peaxi162Scf00449g00821, Peaxi162Scf01312g00070, Peaxi162Scf00408g00843, Peaxi162Scf00365g00095, Peaxi162Scf00526g00822, Peaxi162Scf00469g00529, Peaxi162Scf02118g00003, Peaxi162Scf00191g01424, Peaxi162Scf01363g00027, Peaxi162Scf00451g00045, Peaxi162Scf00159g00911, Peaxi162Scf00573g00063, Peaxi162Scf00074g01831, Peaxi162Scf00274g00119, Peaxi162Scf00045g00542, Peaxi162Scf00106g00514, Peaxi162Scf00357g00424, Peaxi162Scf01122g00017, Peaxi162Scf00128g00930, Peaxi162Scf00253g01128, Peaxi162Scf00225g00047,
Peaxi162Scf00059g01716, Peaxi162Scf00132g00020, Peaxi162Scf00074g02034, Peaxi162Scf00580g00011, Peaxi162Scf00089g00024, Peaxi162Scf00071g00316, Peaxi162Scf00089g01227, Peaxi162Scf00011g01437, Peaxi162Scf00025g03312, Peaxi162Scf00128g00447, Peaxi162Scf00643g00647, Peaxi162Scf00386g00224, Peaxi162Scf00028g00182, Peaxi162Scf00360g00124, Peaxi162Scf00011g00157, Peaxi162Scf00111g00027, Peaxi162Scf00571g00036, Peaxi162Scf01101g00007, Peaxi162Scf00103g01213, Peaxi162Scf00020g01120, Peaxi162Scf00961g00415, Peaxi162Scf00371g00071, Peaxi162Scf01052g00322, Peaxi162Scf00790g00017, Peaxi162Scf00075g01236,
Peaxi162Scf00483g00011, Peaxi162Scf00190g00611, Peaxi162Scf00825g00311, Peaxi162Scf00264g00324, Peaxi162Scf00516g00432, Peaxi162Scf00162g00415, Peaxi162Scf00285g00006, Peaxi162Scf00150g00711, Peaxi162Scf00231g00328, Peaxi162Scf00382g00219, Peaxi162Scf00616g00315, Peaxi162Scf00374g00620, Peaxi162Scf00207g00033, Peaxi162Scf00699g00415, Peaxi162Scf00111g01233, Peaxi162Scf00021g01018, Peaxi162Scf00171g00735, Peaxi162Scf00078g00249, Peaxi162Scf00423g00816, Peaxi162Scf00734g00047, Peaxi162Scf00039g00818, Peaxi162Scf00146g00411, Peaxi162Scf00959g00413, Peaxi162Scf00069g00143, Peaxi162Scf00418g00085,
Peaxi162Scf00121g02438, Peaxi162Scf00095g00913, Peaxi162Scf00700g00530, Peaxi162Scf00004g00138

CK kinase superfamily (20):
Peaxi162Scf00699g00015, Peaxi162Scf00207g01345, Peaxi162Scf00211g00312, Peaxi162Scf00076g01047, Peaxi162Scf00064g01532, Peaxi162Scf00249g00622, Peaxi162Scf00441g00216, Peaxi162Scf00062g01924, Peaxi162Scf00724g00117, Peaxi162Scf00247g00314, Peaxi162Scf00415g00014, Peaxi162Scf00041g02617, Peaxi162Scf00665g00146, Peaxi162Scf00013g00122, Peaxi162Scf00579g00319, Peaxi162Scf00603g00004, Peaxi162Scf00563g00009, Peaxi162Scf00038g01715, Peaxi162Scf00987g00418, Peaxi162Scf00161g00512

CAMK kinase superfamily (100):
Peaxi162Scf00003g00497 Peaxi162Scf00003g03945 Peaxi162Scf00003g04125 Peaxi162Scf00003g05368 Peaxi162Scf00004g00448 Peaxi162Scf00004g02626 Peaxi162Scf00009g00082 Peaxi162Scf00009g00521 Peaxi162Scf00011g00750 Peaxi162Scf00016g01538 Peaxi162Scf00016g01636 Peaxi162Scf00026g02513 Peaxi162Scf00030g01721 Peaxi162Scf00032g00214 Peaxi162Scf00032g00215 Peaxi162Scf00032g02720 Peaxi162Scf00037g00716 Peaxi162Scf00046g00717 Peaxi162Scf00049g01318 Peaxi162Scf00050g00214 Peaxi162Scf00062g00033 Peaxi162Scf00062g00921 Peaxi162Scf00089g00622 Peaxi162Scf00102g00830 Peaxi162Scf00102g01646
Peaxi162Scf00115g00062 Peaxi162Scf00120g00716 Peaxi162Scf00131g00192 Peaxi162Scf00135g00056 Peaxi162Scf00135g00417 Peaxi162Scf00135g01114 Peaxi162Scf00141g01427 Peaxi162Scf00152g01444 Peaxi162Scf00160g01225 Peaxi162Scf00162g00042 Peaxi162Scf00162g00092 Peaxi162Scf00164g00413 Peaxi162Scf00167g00138 Peaxi162Scf00174g00718 Peaxi162Scf00191g01212 Peaxi162Scf00203g00310 Peaxi162Scf00203g00810 Peaxi162Scf00207g00045 Peaxi162Scf00222g00912 Peaxi162Scf00258g00044 Peaxi162Scf00268g01125 Peaxi162Scf00270g00098 Peaxi162Scf00272g00819 Peaxi162Scf00274g00343 Peaxi162Scf00289g00058
Peaxi162Scf00299g00850 Peaxi162Scf00301g00622 Peaxi162Scf00313g00916 Peaxi162Scf00314g00751 Peaxi162Scf00328g01215 Peaxi162Scf00331g01018 Peaxi162Scf00332g00058 Peaxi162Scf00347g00104 Peaxi162Scf00362g00138 Peaxi162Scf00374g00729 Peaxi162Scf00383g00055 Peaxi162Scf00386g00413 Peaxi162Scf00390g00042 Peaxi162Scf00442g00711 Peaxi162Scf00464g00004 Peaxi162Scf00465g00095 Peaxi162Scf00493g00428 Peaxi162Scf00502g00215 Peaxi162Scf00519g00012 Peaxi162Scf00525g00614 Peaxi162Scf00525g00622 Peaxi162Scf00536g00118 Peaxi162Scf00560g00729 Peaxi162Scf00569g00526 Peaxi162Scf00574g00014
Peaxi162Scf00576g00121 Peaxi162Scf00579g00064 Peaxi162Scf00605g00011 Peaxi162Scf00629g00026 Peaxi162Scf00647g00529 Peaxi162Scf00648g00314 Peaxi162Scf00660g00817 Peaxi162Scf00674g00311 Peaxi162Scf00675g00078 Peaxi162Scf00684g00579 Peaxi162Scf00732g00044 Peaxi162Scf00732g00048 Peaxi162Scf00734g00210 Peaxi162Scf00740g00562 Peaxi162Scf00767g00037 Peaxi162Scf00772g00019 Peaxi162Scf00788g00033 Peaxi162Scf00802g00238 Peaxi162Scf00854g00221 Peaxi162Scf00916g00219 Peaxi162Scf00964g00025 Peaxi162Scf00993g00343 Peaxi162Scf01078g00412 Peaxi162Scf01089g00032 Peaxi162Scf23003g00001

AGC kinase superfamily (34):
Peaxi162Scf00006g00206, Peaxi162Scf00041g02621, Peaxi162Scf00054g01111, Peaxi162Scf00070g00123, Peaxi162Scf00073g02123, Peaxi162Scf00080g01215, Peaxi162Scf00103g00519, Peaxi162Scf00111g00062, Peaxi162Scf00114g00212, Peaxi162Scf00129g01645, Peaxi162Scf00139g01117, Peaxi162Scf00163g00051, Peaxi162Scf00207g00139, Peaxi162Scf00241g00631, Peaxi162Scf00252g00412, Peaxi162Scf00253g00141, Peaxi162Scf00290g00046, Peaxi162Scf00314g00041, Peaxi162Scf00333g00017, Peaxi162Scf00374g00110, Peaxi162Scf00398g00725, Peaxi162Scf00452g00017, Peaxi162Scf00498g00523, Peaxi162Scf00560g00730, Peaxi162Scf00616g00630,
Peaxi162Scf00624g00046, Peaxi162Scf00689g00559, Peaxi162Scf00690g00014, Peaxi162Scf00811g00334, Peaxi162Scf00984g00249, Peaxi162Scf00987g00417, Peaxi162Scf01049g00047, Peaxi162Scf01073g00030, Peaxi162Scf01284g00016

Kinase (4):
Peaxi162Scf00156g00311, Peaxi162Scf01623g00012, Peaxi162Scf00699g00653, Peaxi162Scf00064g01525

Kinase (1):
Peaxi162Scf00981g00430

Kinase (1):
Peaxi162Scf00783g00122

MapMan bin: Protein modification > phosphorylation
Identifier: 18.4
Parent bin: Protein modification
Child terms with annotated genes: Protein modification > phosphorylation > TKL protein kinase superfamily (530); Protein modification > phosphorylation > protein kinase (CDC7) (1); Protein modification > phosphorylation > protein kinase (Haspin) (1); Protein modification > phosphorylation > bifunctional protein kinase and mRNA endoribonuclease (IRE) (3); Protein modification > phosphorylation > protein kinase (NAK) (4); Protein modification > phosphorylation > protein kinase (NEK) (7); Protein modification > phosphorylation > protein kinase (SCY1) (1); Protein modification > phosphorylation > protein kinase (TTK) (1); Protein modification > phosphorylation > protein kinase (ULK) (6); Protein modification > phosphorylation > protein kinase (VPS15) (1); Protein modification > phosphorylation > protein kinase (WEE) (1); Protein modification > phosphorylation > STE protein kinase superfamily (49); Protein modification > phosphorylation > protein kinase (TLK) (1); Protein modification > phosphorylation > atypical protein kinase (RIO) (2); Protein modification > phosphorylation > atypical protein kinase (ABC1) (18); Protein modification > phosphorylation > bifunctional cGMP-dependent protein kinase and phosphatase (PKG) (1); Protein modification > phosphorylation > protein tyrosine phosphatase (PTP) superfamily (8); Protein modification > phosphorylation > protein serine/threonine phosphatase superfamily (130); Protein modification > phosphorylation > protein aspartate phosphatase superfamily (20); Protein modification > phosphorylation > protein dual-specifity phosphatase families (8); Protein modification > phosphorylation > CMGC protein kinase superfamily (79); Protein modification > phosphorylation > CK protein kinase superfamily (20); Protein modification > phosphorylation > CAMK protein kinase superfamily (100); Protein modification > phosphorylation > AGC protein kinase superfamily (34); Protein modification > phosphorylation > protein kinase (Aurora) (4); Protein modification > phosphorylation > protein kinase (BUB) (1); Protein modification > phosphorylation > protein kinase (BUD32) (1)
